Inorganic Ion Transport and Metabolism in Nitrosomonas cryotolerans ATCC 49181
Subsystem of EMBL GEMs Nitrosomonas cryotolerans ATCC 49181, a genome-scale metabolic model of Nitrosomonas cryotolerans ATCC 49181. It holds 29 reactions and 16 genes.
The model file names no subsystems; reactions are grouped by the subsystem or pathway that their identifiers have in BiGG, VMH, KEGG or MetaCyc, so a group may be only a fragment of its pathway.

- Calcium [cytosol] + Sodium [periplasm] <-> Sodium [cytosol] + Calcium [periplasm]. Calcium / sodium antiporter (1:1), encoded by WP_036572554.1.
- H+ [cytosol] + 2 Chloride [periplasm] -> 2 Chloride [cytosol] + H+ [periplasm]. Chloride transport out via proton antiport (2:1) (periplasm), no gene assigned.
- 4 Cu+ + 4 H+ + O2 -> 4 Cu2+ + 2 H2O in the periplasm. Cuprous Oxidase (Cu+1) (EC 1.16.3), encoded by WP_028462489.1.
- Cu2+ [periplasm] -> Cu2+ [cytosol]. Copper transport in via permease (no H+), encoded by WP_028461035.1.
- ATP [cytosol] + H2O [cytosol] + Fe2+ [periplasm] -> ADP [cytosol] + Fe2+ [cytosol] + H+ [cytosol] + Phosphate [cytosol]. Iron (II) transport via ABC system (periplasm), encoded by WP_036573975.1 or WP_051537734.1.
- Fe2+ [periplasm] -> Fe2+ [cytosol]. Iron (+2) transport in via permease (no H+), encoded by WP_028461035.1.
- 4 Fe2+ + 4 H+ + O2 -> 4 Fe3+ + 2 H2O in the periplasm. Ferroxidase (EC 1.16.3.1), encoded by WP_028462489.1.
- ATP [cytosol] + H2O [cytosol] + Fe3+ [periplasm] -> ADP [cytosol] + Fe3+ [cytosol] + H+ [cytosol] + Phosphate [cytosol]. Iron (III) transport via ABC system (periplasm to cytoplasm) (EC 3.6.3.30), encoded by WP_028460836.1 and WP_028462398.1 and WP_051537501.1.
- ATP [cytosol] + H2O [cytosol] + Magnesium [periplasm] -> ADP [cytosol] + H+ [cytosol] + Magnesium [cytosol] + Phosphate [cytosol]. Magnesium (Mg+2) ABC transporter (ubtake, periplasm) (EC 3.6.3.2), encoded by WP_028461020.1.
- Sodium [cytosol] + H+ [periplasm] -> H+ [cytosol] + Sodium [periplasm]. Sodium transport out via proton antiport (cytoplasm to periplasm), encoded by WP_051537467.1.
- Ammonium [periplasm] <-> Ammonium [cytosol]. Ammonia reversible transport (periplasm), spontaneous (no gene).
- Nickel [cytosol] + H+ [periplasm] -> H+ [cytosol] + Nickel [periplasm]. Nickle (Ni+2) transport out via proton antiport (periplasm), encoded by WP_028460442.1.
- Nitrite [cytosol] + Nitrate [periplasm] -> Nitrate [cytosol] + Nitrite [periplasm]. Nitrate transport in via nitrite antiport (periplasm), no gene assigned.
- Nitric oxide [periplasm] <-> Nitric oxide [cytosol]. NO transport (diffusion), spontaneous (no gene).
- O2 [periplasm] <-> O2 [cytosol]. O2 transport via diffusion (periplasm), spontaneous (no gene).
- ATP [cytosol] + H2O [cytosol] + Salmochelin-S4-Fe-III [periplasm] -> ADP [cytosol] + H+ [cytosol] + Phosphate [cytosol] + Salmochelin-S4-Fe-III [cytosol]. Salmochelin S4 Fe III transport via ABC system periplasm, no gene assigned.
- Reduced FMN + 2 Salmochelin-S4-Fe-III -> 2 Fe2+ + FMN + 2 H+ + 2 Salmochelin-S4 in the cytosol. Salmochelin S4 Fe III reduction Fe III unloading, no gene assigned.
- H+ [periplasm] + Salmochelin-S4 [periplasm] -> H+ [cytosol] + Salmochelin-S4 [extracellular space]. Salmochelin S4 transport secretion periplasm, no gene assigned.
- H+ [periplasm] + Sulfate [periplasm] -> H+ [cytosol] + Sulfate [cytosol]. Sulfate transport in via proton symport (periplasm to cytoplasm), no gene assigned.
- Cadmium [cytosol] + H+ [periplasm] -> H+ [cytosol] + Cadmium [periplasm]. Cadmium (Cd+2) transport out via proton antiport (periplasm), encoded by WP_028460442.1.
- Cadmium [periplasm] -> Cadmium [cytosol]. Cadmium (+2) transport in via permease (no H+), encoded by WP_028461035.1.
- Co2+ [cytosol] + H+ [periplasm] -> H+ [cytosol] + Co2+ [periplasm]. Cobalt (Co+2) transport out via proton antiport (periplasm), encoded by WP_028460442.1.
- Co2+ [periplasm] -> Co2+ [cytosol]. Cobalt transport in via permease (no H+), encoded by WP_028461035.1.
- H+ [periplasm] + Potassium [periplasm] -> H+ [cytosol] + Potassium [cytosol]. Potassium transport in via proton symport (periplasm), encoded by WP_028462467.1 or (WP_028462466.1 and WP_028462467.1).
- Potassium [cytosol] + H+ [periplasm] -> H+ [cytosol] + Potassium [periplasm]. Potassium transport out via proton antiport (periplasm), encoded by WP_028460908.1 or WP_028461215.1 or WP_028461219.1.
- Mn2+ [cytosol] + H+ [periplasm] -> H+ [cytosol] + Mn2+ [periplasm]. Manganese (Mn+2) transport out via proton antiport (periplasm), encoded by WP_028460442.1.
- Mn2+ [periplasm] -> Mn2+ [cytosol]. Manganese transport in via permease (no H+), encoded by WP_028461035.1.
- Zinc [cytosol] + H+ [periplasm] -> H+ [cytosol] + Zinc [periplasm]. Zinc (Zn+2) transport out via proton antiport (periplasm), encoded by WP_028460442.1.
- Zinc [periplasm] -> Zinc [cytosol]. Zinc transport in via permease (no H+), encoded by WP_028461035.1.

Genes: WP_036572554.1, WP_028460442.1, WP_028461035.1, WP_028462489.1, WP_036573975.1, WP_051537734.1, WP_028460836.1, WP_028462398.1, WP_051537501.1, WP_028462467.1, WP_028462466.1, WP_028460908.1, WP_028461215.1, WP_028461219.1, WP_028461020.1, WP_051537467.1